# Phytohormone action > brassinosteroid > conjugation and degradation

Organism: Quercus lobata
Source: MapMan bin assignment (PLAZA 5.0)

Phytohormone action > brassinosteroid > conjugation and degradation > steroid sulphotransferase (1):
- LOC115981656 (cytosolic sulfotransferase 5-like)

Phytohormone action > brassinosteroid > conjugation and degradation > brassinosteroid hydroxylase (CYP72B) (1):
- BAS1 (Cytochrome P450 superfamily protein)

Phytohormone action > brassinosteroid > conjugation and degradation > brassinosteroid acyltransferase (PIZZA) (2):
BAT1, LOC115980861

Identifier: 11.3.3
Parent bin: Phytohormone action > brassinosteroid
Child terms with annotated genes: Phytohormone action > brassinosteroid > conjugation and degradation > steroid sulphotransferase (1); Phytohormone action > brassinosteroid > conjugation and degradation > brassinosteroid hydroxylase (CYP72B) (1); Phytohormone action > brassinosteroid > conjugation and degradation > brassinosteroid acyltransferase (PIZZA) (2)
